ethanol degradation I

Organism: Zea mays P39
Source: MaizeGDB_E2P2_P39 E2P2 pathway table (computationally predicted pathway/genome database)

Reactions in order:
1. ethanol + NAD+ <=> acetaldehyde + NADH + H+ (EC 1.1.1.1; ALCOHOL-DEHYDROG-RXN)
   enzyme: alcohol dehydrogenase, encoded by Zm00040ab007390, Zm00040ab028370, Zm00040ab028390, Zm00040ab060080, Zm00040ab179460, Zm00040ab198100, Zm00040ab276030
2. acetaldehyde + coenzyme A + NAD+ <=> acetyl-CoA + NADH + H+ (EC 1.2.1.10; ACETALD-DEHYDROG-RXN)
   no enzyme is linked to this step in the database

Genes (7): Zm00040ab007390, Zm00040ab028370, Zm00040ab028390, Zm00040ab060080, Zm00040ab179460, Zm00040ab198100, Zm00040ab276030

Identifier: ETOH-ACETYLCOA-ANA-PWY
Synonyms: acetyl-CoA biosynthesis (from alcohol)
Pathway class: Ethanol Degradation
Evidence in the reference record: experimental

Summary (from the reference record of this pathway):
Notes on this pathway in Arabidopsis,: The existence of this pathway remains uncertain. Organisms can use ethanol as a carbon source. Ethanol is oxidized to acetate through acetaldehyde by alcohol dehydrogenase (ADH) and acetaldehyde dehydrogenase (ALDH) [PMID 15215500]. From our literature searches, it is unclear whether acetaldehyde is converted into acetate, acetyl-CoA, both or neither, and we have failed to find reports of enzymes able to catalyze those activities in Arabidopsis, therefore, until additional evidence becomes available, this pathway will remain 'computational'. Note that both ethanol and acetaldehyde have deleterious effects on Arabidopsis growth [PMID 15215500, 15215505].
